Organism: Carica papaya
Source: PlantRegMap (part 2 of 2)
Method: promoter scan with the factor's binding motif, no further support

Genes with the motif in their promoter, continued:
evm.TU.supercontig_3.167, evm.TU.supercontig_3.172, evm.TU.supercontig_3.191, evm.TU.supercontig_3.2, evm.TU.supercontig_3.203, evm.TU.supercontig_3.214, evm.TU.supercontig_3.234, evm.TU.supercontig_3.239, evm.TU.supercontig_3.256, evm.TU.supercontig_3.287, evm.TU.supercontig_3.324, evm.TU.supercontig_3.350, evm.TU.supercontig_3.352, evm.TU.supercontig_3.364, evm.TU.supercontig_3.370, evm.TU.supercontig_3.385, evm.TU.supercontig_3.394, evm.TU.supercontig_3.395, evm.TU.supercontig_3.398, evm.TU.supercontig_3.406, evm.TU.supercontig_3.42, evm.TU.supercontig_3.434, evm.TU.supercontig_3.451, evm.TU.supercontig_3.466, evm.TU.supercontig_3.473,
evm.TU.supercontig_3.484, evm.TU.supercontig_30.115, evm.TU.supercontig_30.141, evm.TU.supercontig_30.152, evm.TU.supercontig_30.51, evm.TU.supercontig_30.94, evm.TU.supercontig_301.4, evm.TU.supercontig_303.9, evm.TU.supercontig_3060.1, evm.TU.supercontig_31.107, evm.TU.supercontig_312.3, evm.TU.supercontig_315.1, evm.TU.supercontig_318.7, evm.TU.supercontig_318.8, evm.TU.supercontig_32.139, evm.TU.supercontig_32.151, evm.TU.supercontig_32.152, evm.TU.supercontig_32.38, evm.TU.supercontig_32.59, evm.TU.supercontig_32.86, evm.TU.supercontig_3201.1, evm.TU.supercontig_327.3, evm.TU.supercontig_328.1, evm.TU.supercontig_33.12, evm.TU.supercontig_33.14,
evm.TU.supercontig_33.19, evm.TU.supercontig_33.200, evm.TU.supercontig_33.43, evm.TU.supercontig_33.90, evm.TU.supercontig_333.5, evm.TU.supercontig_333.6, evm.TU.supercontig_333.7, evm.TU.supercontig_3389.1, evm.TU.supercontig_34.102, evm.TU.supercontig_34.105, evm.TU.supercontig_34.127, evm.TU.supercontig_34.142, evm.TU.supercontig_34.56, evm.TU.supercontig_34.71, evm.TU.supercontig_3458.2, evm.TU.supercontig_347.1, evm.TU.supercontig_35.12, evm.TU.supercontig_35.15, evm.TU.supercontig_35.34, evm.TU.supercontig_35.62, evm.TU.supercontig_353.5, evm.TU.supercontig_36.106, evm.TU.supercontig_36.117, evm.TU.supercontig_36.16, evm.TU.supercontig_36.179,
evm.TU.supercontig_36.191, evm.TU.supercontig_36.192, evm.TU.supercontig_36.32, evm.TU.supercontig_36.44, evm.TU.supercontig_36.57, evm.TU.supercontig_36.67, evm.TU.supercontig_36.77, evm.TU.supercontig_366.2, evm.TU.supercontig_37.109, evm.TU.supercontig_37.113, evm.TU.supercontig_37.118, evm.TU.supercontig_37.123, evm.TU.supercontig_37.131, evm.TU.supercontig_37.164, evm.TU.supercontig_37.166, evm.TU.supercontig_37.169, evm.TU.supercontig_37.170, evm.TU.supercontig_37.171, evm.TU.supercontig_37.183, evm.TU.supercontig_37.192, evm.TU.supercontig_37.195, evm.TU.supercontig_37.28, evm.TU.supercontig_37.60, evm.TU.supercontig_37.85, evm.TU.supercontig_371.3,
evm.TU.supercontig_373.6, evm.TU.supercontig_373.7, evm.TU.supercontig_378.1, evm.TU.supercontig_3792.1, evm.TU.supercontig_38.18, evm.TU.supercontig_38.24, evm.TU.supercontig_38.54, evm.TU.supercontig_3863.1, evm.TU.supercontig_3887.1, evm.TU.supercontig_39.1, evm.TU.supercontig_39.121, evm.TU.supercontig_39.18, evm.TU.supercontig_39.29, evm.TU.supercontig_39.38, evm.TU.supercontig_39.39, evm.TU.supercontig_39.73, evm.TU.supercontig_390.1, evm.TU.supercontig_390.4, evm.TU.supercontig_390.8, evm.TU.supercontig_395.1, evm.TU.supercontig_395.5, evm.TU.supercontig_4.105, evm.TU.supercontig_4.112, evm.TU.supercontig_4.114, evm.TU.supercontig_4.137,
evm.TU.supercontig_4.141, evm.TU.supercontig_4.158, evm.TU.supercontig_4.166, evm.TU.supercontig_4.168, evm.TU.supercontig_4.177, evm.TU.supercontig_4.178, evm.TU.supercontig_4.223, evm.TU.supercontig_4.3, evm.TU.supercontig_4.72, evm.TU.supercontig_4.80, evm.TU.supercontig_40.22, evm.TU.supercontig_40.3, evm.TU.supercontig_40.42, evm.TU.supercontig_40.43, evm.TU.supercontig_40.5, evm.TU.supercontig_40.72, evm.TU.supercontig_40.75, evm.TU.supercontig_40.93, evm.TU.supercontig_40.96, evm.TU.supercontig_4022.1, evm.TU.supercontig_403.2, evm.TU.supercontig_4056.1, evm.TU.supercontig_41.42, evm.TU.supercontig_41.65, evm.TU.supercontig_41.83,
evm.TU.supercontig_415.2, evm.TU.supercontig_418.3, evm.TU.supercontig_42.140, evm.TU.supercontig_42.78, evm.TU.supercontig_43.1, evm.TU.supercontig_43.109, evm.TU.supercontig_43.110, evm.TU.supercontig_43.125, evm.TU.supercontig_43.134, evm.TU.supercontig_43.22, evm.TU.supercontig_43.30, evm.TU.supercontig_43.35, evm.TU.supercontig_43.37, evm.TU.supercontig_43.38, evm.TU.supercontig_43.40, evm.TU.supercontig_43.57, evm.TU.supercontig_43.79, evm.TU.supercontig_43.94, evm.TU.supercontig_44.118, evm.TU.supercontig_44.126, evm.TU.supercontig_44.19, evm.TU.supercontig_44.61, evm.TU.supercontig_44.9, evm.TU.supercontig_44.96, evm.TU.supercontig_443.3,
evm.TU.supercontig_449.1, evm.TU.supercontig_45.15, evm.TU.supercontig_45.16, evm.TU.supercontig_45.19, evm.TU.supercontig_451.3, evm.TU.supercontig_453.3, evm.TU.supercontig_46.102, evm.TU.supercontig_46.163, evm.TU.supercontig_46.164, evm.TU.supercontig_46.171, evm.TU.supercontig_46.177, evm.TU.supercontig_46.186, evm.TU.supercontig_46.188, evm.TU.supercontig_46.20, evm.TU.supercontig_46.25, evm.TU.supercontig_46.26, evm.TU.supercontig_46.35, evm.TU.supercontig_46.45, evm.TU.supercontig_46.55, evm.TU.supercontig_46.57, evm.TU.supercontig_46.9, evm.TU.supercontig_46.95, evm.TU.supercontig_462.3, evm.TU.supercontig_464.1, evm.TU.supercontig_4670.1,
evm.TU.supercontig_47.29, evm.TU.supercontig_47.31, evm.TU.supercontig_47.37, evm.TU.supercontig_475.1, evm.TU.supercontig_48.106, evm.TU.supercontig_48.168, evm.TU.supercontig_48.183, evm.TU.supercontig_48.185, evm.TU.supercontig_48.223, evm.TU.supercontig_48.3, evm.TU.supercontig_48.63, evm.TU.supercontig_48.75, evm.TU.supercontig_48.79, evm.TU.supercontig_482.3, evm.TU.supercontig_488.2, evm.TU.supercontig_49.103, evm.TU.supercontig_49.122, evm.TU.supercontig_49.136, evm.TU.supercontig_49.156, evm.TU.supercontig_49.18, evm.TU.supercontig_49.26, evm.TU.supercontig_49.27, evm.TU.supercontig_49.28, evm.TU.supercontig_49.43, evm.TU.supercontig_49.66,
evm.TU.supercontig_49.68, evm.TU.supercontig_49.85, evm.TU.supercontig_49.94, evm.TU.supercontig_5.116, evm.TU.supercontig_5.120, evm.TU.supercontig_5.121, evm.TU.supercontig_5.135, evm.TU.supercontig_5.172, evm.TU.supercontig_5.174, evm.TU.supercontig_5.183, evm.TU.supercontig_5.193, evm.TU.supercontig_5.195, evm.TU.supercontig_5.212, evm.TU.supercontig_5.216, evm.TU.supercontig_5.217, evm.TU.supercontig_5.218, evm.TU.supercontig_5.279, evm.TU.supercontig_5.285, evm.TU.supercontig_5.289, evm.TU.supercontig_5.290, evm.TU.supercontig_5.314, evm.TU.supercontig_5.317, evm.TU.supercontig_5.328, evm.TU.supercontig_5.333, evm.TU.supercontig_5.334,
evm.TU.supercontig_5.51, evm.TU.supercontig_5.63, evm.TU.supercontig_5.71, evm.TU.supercontig_5.90, evm.TU.supercontig_5.96, evm.TU.supercontig_50.102, evm.TU.supercontig_50.114, evm.TU.supercontig_50.123, evm.TU.supercontig_50.162, evm.TU.supercontig_50.169, evm.TU.supercontig_50.171, evm.TU.supercontig_50.28, evm.TU.supercontig_50.45, evm.TU.supercontig_50.70, evm.TU.supercontig_50.89, evm.TU.supercontig_50.91, evm.TU.supercontig_5007.2, evm.TU.supercontig_501.2, evm.TU.supercontig_51.106, evm.TU.supercontig_51.135, evm.TU.supercontig_51.14, evm.TU.supercontig_51.140, evm.TU.supercontig_51.155, evm.TU.supercontig_51.158, evm.TU.supercontig_51.21,
evm.TU.supercontig_5185.2, evm.TU.supercontig_52.101, evm.TU.supercontig_52.108, evm.TU.supercontig_52.135, evm.TU.supercontig_52.14, evm.TU.supercontig_52.140, evm.TU.supercontig_52.42, evm.TU.supercontig_52.57, evm.TU.supercontig_52.85, evm.TU.supercontig_53.144, evm.TU.supercontig_53.164, evm.TU.supercontig_53.2, evm.TU.supercontig_53.45, evm.TU.supercontig_53.48, evm.TU.supercontig_53.99, evm.TU.supercontig_530.3, evm.TU.supercontig_532.1, evm.TU.supercontig_54.43, evm.TU.supercontig_54.5, evm.TU.supercontig_54.85, evm.TU.supercontig_54.88, evm.TU.supercontig_541.4, evm.TU.supercontig_544.4, evm.TU.supercontig_55.103, evm.TU.supercontig_55.111,
evm.TU.supercontig_55.113, evm.TU.supercontig_55.134, evm.TU.supercontig_55.135, evm.TU.supercontig_55.149, evm.TU.supercontig_55.150, evm.TU.supercontig_55.161, evm.TU.supercontig_55.178, evm.TU.supercontig_55.28, evm.TU.supercontig_55.56, evm.TU.supercontig_55.57, evm.TU.supercontig_55.59, evm.TU.supercontig_55.73, evm.TU.supercontig_55.83, evm.TU.supercontig_557.3, evm.TU.supercontig_56.1, evm.TU.supercontig_56.31, evm.TU.supercontig_56.50, evm.TU.supercontig_56.94, evm.TU.supercontig_57.12, evm.TU.supercontig_57.33, evm.TU.supercontig_57.9, evm.TU.supercontig_570.4, evm.TU.supercontig_58.10, evm.TU.supercontig_58.37, evm.TU.supercontig_58.64,
evm.TU.supercontig_58.77, evm.TU.supercontig_59.120, evm.TU.supercontig_59.130, evm.TU.supercontig_59.139, evm.TU.supercontig_59.5, evm.TU.supercontig_59.64, evm.TU.supercontig_6.11, evm.TU.supercontig_6.12, evm.TU.supercontig_6.159, evm.TU.supercontig_6.169, evm.TU.supercontig_6.174, evm.TU.supercontig_6.175, evm.TU.supercontig_6.178, evm.TU.supercontig_6.185, evm.TU.supercontig_6.21, evm.TU.supercontig_6.227, evm.TU.supercontig_6.230, evm.TU.supercontig_6.231, evm.TU.supercontig_6.236, evm.TU.supercontig_6.251, evm.TU.supercontig_6.254, evm.TU.supercontig_6.259, evm.TU.supercontig_6.267, evm.TU.supercontig_6.276, evm.TU.supercontig_6.287,
evm.TU.supercontig_6.293, evm.TU.supercontig_6.305, evm.TU.supercontig_6.349, evm.TU.supercontig_6.368, evm.TU.supercontig_6.393, evm.TU.supercontig_6.40, evm.TU.supercontig_6.401, evm.TU.supercontig_6.53, evm.TU.supercontig_6.54, evm.TU.supercontig_6.6, evm.TU.supercontig_6.70, evm.TU.supercontig_6.74, evm.TU.supercontig_6.76, evm.TU.supercontig_6.78, evm.TU.supercontig_6.8, evm.TU.supercontig_6.95, evm.TU.supercontig_60.10, evm.TU.supercontig_60.31, evm.TU.supercontig_60.4, evm.TU.supercontig_60.57, evm.TU.supercontig_60.62, evm.TU.supercontig_60.71, evm.TU.supercontig_60.76, evm.TU.supercontig_603.1, evm.TU.supercontig_604.5,
evm.TU.supercontig_61.5, evm.TU.supercontig_62.11, evm.TU.supercontig_62.132, evm.TU.supercontig_62.139, evm.TU.supercontig_62.142, evm.TU.supercontig_62.143, evm.TU.supercontig_62.21, evm.TU.supercontig_62.34, evm.TU.supercontig_62.5, evm.TU.supercontig_62.54, evm.TU.supercontig_62.6, evm.TU.supercontig_62.8, evm.TU.supercontig_62.84, evm.TU.supercontig_621.4, evm.TU.supercontig_622.1, evm.TU.supercontig_622.2, evm.TU.supercontig_63.29, evm.TU.supercontig_63.31, evm.TU.supercontig_639.1, evm.TU.supercontig_64.103, evm.TU.supercontig_64.104, evm.TU.supercontig_64.111, evm.TU.supercontig_64.150, evm.TU.supercontig_64.42, evm.TU.supercontig_64.71,
evm.TU.supercontig_648.1, evm.TU.supercontig_65.107, evm.TU.supercontig_65.109, evm.TU.supercontig_65.145, evm.TU.supercontig_65.30, evm.TU.supercontig_65.36, evm.TU.supercontig_65.72, evm.TU.supercontig_65.76, evm.TU.supercontig_65.96, evm.TU.supercontig_66.103, evm.TU.supercontig_66.106, evm.TU.supercontig_66.109, evm.TU.supercontig_66.2, evm.TU.supercontig_66.30, evm.TU.supercontig_66.34, evm.TU.supercontig_66.49, evm.TU.supercontig_66.52, evm.TU.supercontig_66.66, evm.TU.supercontig_66.67, evm.TU.supercontig_66.71, evm.TU.supercontig_66.79, evm.TU.supercontig_66.82, evm.TU.supercontig_66.86, evm.TU.supercontig_66.97, evm.TU.supercontig_67.75,
evm.TU.supercontig_677.2, evm.TU.supercontig_688.2, evm.TU.supercontig_69.21, evm.TU.supercontig_69.56, evm.TU.supercontig_69.68, evm.TU.supercontig_69.7, evm.TU.supercontig_7.103, evm.TU.supercontig_7.187, evm.TU.supercontig_7.214, evm.TU.supercontig_7.227, evm.TU.supercontig_7.239, evm.TU.supercontig_7.240, evm.TU.supercontig_7.265, evm.TU.supercontig_7.30, evm.TU.supercontig_7.43, evm.TU.supercontig_7.47, evm.TU.supercontig_7.71, evm.TU.supercontig_70.17, evm.TU.supercontig_70.33, evm.TU.supercontig_70.42, evm.TU.supercontig_70.50, evm.TU.supercontig_70.51, evm.TU.supercontig_70.6, evm.TU.supercontig_70.61, evm.TU.supercontig_70.63,
evm.TU.supercontig_70.69, evm.TU.supercontig_70.78, evm.TU.supercontig_70.96, evm.TU.supercontig_706.1, evm.TU.supercontig_71.14, evm.TU.supercontig_71.27, evm.TU.supercontig_71.28, evm.TU.supercontig_71.51, evm.TU.supercontig_71.58, evm.TU.supercontig_71.62, evm.TU.supercontig_71.68, evm.TU.supercontig_71.72, evm.TU.supercontig_710.1, evm.TU.supercontig_72.1, evm.TU.supercontig_72.47, evm.TU.supercontig_72.65, evm.TU.supercontig_720.2, evm.TU.supercontig_720.3, evm.TU.supercontig_73.15, evm.TU.supercontig_73.4, evm.TU.supercontig_73.42, evm.TU.supercontig_73.7, evm.TU.supercontig_736.1, evm.TU.supercontig_736.3, evm.TU.supercontig_737.3,
evm.TU.supercontig_739.1, evm.TU.supercontig_74.10, evm.TU.supercontig_74.15, evm.TU.supercontig_74.4, evm.TU.supercontig_74.50, evm.TU.supercontig_74.77, evm.TU.supercontig_74.9, evm.TU.supercontig_75.103, evm.TU.supercontig_75.12, evm.TU.supercontig_75.23, evm.TU.supercontig_75.60, evm.TU.supercontig_75.72, evm.TU.supercontig_75.87, evm.TU.supercontig_756.4, evm.TU.supercontig_76.13, evm.TU.supercontig_76.42, evm.TU.supercontig_76.62, evm.TU.supercontig_76.65, evm.TU.supercontig_76.8, evm.TU.supercontig_768.3, evm.TU.supercontig_77.2, evm.TU.supercontig_77.29, evm.TU.supercontig_77.59, evm.TU.supercontig_77.6, evm.TU.supercontig_77.60,
evm.TU.supercontig_77.67, evm.TU.supercontig_775.2, evm.TU.supercontig_776.6, evm.TU.supercontig_78.17, evm.TU.supercontig_78.2, evm.TU.supercontig_78.23, evm.TU.supercontig_78.52, evm.TU.supercontig_78.71, evm.TU.supercontig_78.73, evm.TU.supercontig_78.84, evm.TU.supercontig_79.22, evm.TU.supercontig_79.64, evm.TU.supercontig_791.4, evm.TU.supercontig_8.111, evm.TU.supercontig_8.113, evm.TU.supercontig_8.114, evm.TU.supercontig_8.135, evm.TU.supercontig_8.140, evm.TU.supercontig_8.141, evm.TU.supercontig_8.152, evm.TU.supercontig_8.160, evm.TU.supercontig_8.185, evm.TU.supercontig_8.196, evm.TU.supercontig_8.199, evm.TU.supercontig_8.205,
evm.TU.supercontig_8.208, evm.TU.supercontig_8.220, evm.TU.supercontig_8.221, evm.TU.supercontig_8.236, evm.TU.supercontig_8.280, evm.TU.supercontig_8.289, evm.TU.supercontig_8.73, evm.TU.supercontig_8.85, evm.TU.supercontig_80.109, evm.TU.supercontig_80.121, evm.TU.supercontig_80.125, evm.TU.supercontig_80.48, evm.TU.supercontig_80.59, evm.TU.supercontig_807.5, evm.TU.supercontig_81.130, evm.TU.supercontig_81.131, evm.TU.supercontig_81.139, evm.TU.supercontig_81.142, evm.TU.supercontig_81.143, evm.TU.supercontig_81.145, evm.TU.supercontig_81.147, evm.TU.supercontig_81.148, evm.TU.supercontig_81.150, evm.TU.supercontig_81.151, evm.TU.supercontig_81.44,
evm.TU.supercontig_81.90, evm.TU.supercontig_813.1, evm.TU.supercontig_82.15, evm.TU.supercontig_83.44, evm.TU.supercontig_83.5, evm.TU.supercontig_83.8, evm.TU.supercontig_83.80, evm.TU.supercontig_83.81, evm.TU.supercontig_83.86, evm.TU.supercontig_838.1, evm.TU.supercontig_84.105, evm.TU.supercontig_84.121, evm.TU.supercontig_84.28, evm.TU.supercontig_84.37, evm.TU.supercontig_84.45, evm.TU.supercontig_84.55, evm.TU.supercontig_84.58, evm.TU.supercontig_84.76, evm.TU.supercontig_84.78, evm.TU.supercontig_84.83, evm.TU.supercontig_844.1, evm.TU.supercontig_847.1, evm.TU.supercontig_85.110, evm.TU.supercontig_85.122, evm.TU.supercontig_85.44,
evm.TU.supercontig_85.50, evm.TU.supercontig_85.7, evm.TU.supercontig_85.73, evm.TU.supercontig_85.83, evm.TU.supercontig_854.3, evm.TU.supercontig_856.2, evm.TU.supercontig_86.33, evm.TU.supercontig_863.3, evm.TU.supercontig_87.111, evm.TU.supercontig_87.98, evm.TU.supercontig_877.1, evm.TU.supercontig_88.13, evm.TU.supercontig_89.42, evm.TU.supercontig_89.65, evm.TU.supercontig_89.68, evm.TU.supercontig_89.9, evm.TU.supercontig_895.2, evm.TU.supercontig_9.106, evm.TU.supercontig_9.117, evm.TU.supercontig_9.135, evm.TU.supercontig_9.137, evm.TU.supercontig_9.141, evm.TU.supercontig_9.15, evm.TU.supercontig_9.186, evm.TU.supercontig_9.201,
evm.TU.supercontig_9.210, evm.TU.supercontig_9.215, evm.TU.supercontig_9.227, evm.TU.supercontig_9.230, evm.TU.supercontig_9.249, evm.TU.supercontig_9.272, evm.TU.supercontig_9.279, evm.TU.supercontig_9.286, evm.TU.supercontig_9.30, evm.TU.supercontig_9.326, evm.TU.supercontig_9.329, evm.TU.supercontig_9.356, evm.TU.supercontig_9.357, evm.TU.supercontig_9.361, evm.TU.supercontig_9.363, evm.TU.supercontig_9.53, evm.TU.supercontig_9.55, evm.TU.supercontig_9.97, evm.TU.supercontig_90.49, evm.TU.supercontig_903.2, evm.TU.supercontig_91.1, evm.TU.supercontig_91.16, evm.TU.supercontig_91.31, evm.TU.supercontig_91.51, evm.TU.supercontig_91.53,
evm.TU.supercontig_91.79, evm.TU.supercontig_91.82, evm.TU.supercontig_92.114, evm.TU.supercontig_92.38, evm.TU.supercontig_92.61, evm.TU.supercontig_928.1, evm.TU.supercontig_939.2, evm.TU.supercontig_94.3, evm.TU.supercontig_94.35, evm.TU.supercontig_95.14, evm.TU.supercontig_95.63, evm.TU.supercontig_95.71, evm.TU.supercontig_953.3, evm.TU.supercontig_96.28, evm.TU.supercontig_96.29, evm.TU.supercontig_96.37, evm.TU.supercontig_96.47, evm.TU.supercontig_97.105, evm.TU.supercontig_97.107, evm.TU.supercontig_97.13, evm.TU.supercontig_97.34, evm.TU.supercontig_97.51, evm.TU.supercontig_97.58, evm.TU.supercontig_97.6, evm.TU.supercontig_97.99,
evm.TU.supercontig_970.1, evm.TU.supercontig_98.15, evm.TU.supercontig_98.16, evm.TU.supercontig_98.18, evm.TU.supercontig_98.43, evm.TU.supercontig_98.45, evm.TU.supercontig_98.69, evm.TU.supercontig_99.35, evm.TU.supercontig_99.36, evm.TU.supercontig_99.42, evm.TU.supercontig_99.50, evm.TU.supercontig_99.55, evm.TU.supercontig_991.1, evm.TU.supercontig_996.2, gevm.TU.contig_23646.5, gevm.TU.contig_25723.3, gevm.TU.contig_26005.1, gevm.TU.contig_26005.2, gevm.TU.contig_26343.1, gevm.TU.contig_26396.1, gevm.TU.contig_26396.2, gevm.TU.contig_26556.1, gevm.TU.contig_26718.3, gevm.TU.contig_26789.5, gevm.TU.contig_26951.4,
gevm.TU.contig_27491.1, gevm.TU.contig_27553.1, gevm.TU.contig_28389.3, gevm.TU.contig_28877.3, gevm.TU.contig_29104.2, gevm.TU.contig_29144.1, gevm.TU.contig_29962.2, gevm.TU.contig_29998.2, gevm.TU.contig_30173.1, gevm.TU.contig_30628.1, gevm.TU.contig_30628.2, gevm.TU.contig_30677.2, gevm.TU.contig_30912.1, gevm.TU.contig_31068.3, gevm.TU.contig_31432.2, gevm.TU.contig_31478.1, gevm.TU.contig_31827.3, gevm.TU.contig_31932.1, gevm.TU.contig_32694.1, gevm.TU.contig_32743.1, gevm.TU.contig_32972.1, gevm.TU.contig_33004.2, gevm.TU.contig_34457.1, gevm.TU.contig_35984.2, gevm.TU.contig_38404.1,
gevm.TU.contig_38482.2, gevm.TU.contig_40521.2, gevm.TU.contig_42550.3, gevm.TU.contig_42663.2, gevm.TU.contig_44301.1

Regulon: evm.TU.supercontig_89.42 targets
